Organism: Mycobacterium heckeshornense. Proteins placed by automatic annotation (unreviewed entries).

Sub-pathway: IMP from 5-formamido-1-(5-phospho-D-ribosyl)imidazole-4-carboxamide
Step 1 of 1: IMP cyclohydrolase (EC 3.5.4.10); phosphoribosylaminoimidazolecarboxamide formyltransferase (EC 2.1.2.3). Genes: purH (MHEC_10470, A0A2G8B9V2)
  IMP + H2O = 5-formamido-1-(5-phospho-D-ribosyl)imidazole-4-carboxamide [RHEA:18445]
  (6R)-10-formyltetrahydrofolate + 5-amino-1-(5-phospho-beta-D-ribosyl)imidazole-4-carboxamide = 5-formamido-1-(5-phospho-D-ribosyl)imidazole-4-carboxamide + (6S)-5,6,7,8-tetrahydrofolate [RHEA:22192]

Sub-pathway: N(1)-(5-phospho-D-ribosyl)glycinamide from 5-phospho-alpha-D-ribose 1-diphosphate
Step 1 of 2: amidophosphoribosyltransferase (EC 2.4.2.14). Genes: purF (MHEC_06050, A0A2G8BER1)
  5-phospho-beta-D-ribosylamine + L-glutamate + diphosphate = 5-phospho-alpha-D-ribose 1-diphosphate + L-glutamine + H2O [RHEA:14905]
Step 2 of 2: phosphoribosylamine--glycine ligase (EC 6.3.4.13). Genes: purD (MHEC_05720, A0A2G8BEU9)
  5-phospho-beta-D-ribosylamine + glycine + ATP = N(1)-(5-phospho-beta-D-ribosyl)glycinamide + ADP + phosphate + H(+) [RHEA:17453]

Sub-pathway: N(2)-formyl-N(1)-(5-phospho-D-ribosyl)glycinamide from N(1)-(5-phospho-D-ribosyl)glycinamide (10-formyl THF route)
Step 1 of 1: phosphoribosylglycinamide formyltransferase 1 (EC 2.1.2.2). Genes: purN (MHEC_10460, A0A2G8B9L2)
  N(1)-(5-phospho-beta-D-ribosyl)glycinamide + (6R)-10-formyltetrahydrofolate = N(2)-formyl-N(1)-(5-phospho-beta-D-ribosyl)glycinamide + (6S)-5,6,7,8-tetrahydrofolate + H(+) [RHEA:15053]

Sub-pathway: 5-amino-1-(5-phospho-D-ribosyl)imidazole from N(2)-formyl-N(1)-(5-phospho-D-ribosyl)glycinamide
Step 1 of 2: phosphoribosylformylglycinamidine synthase (EC 6.3.5.3). Genes: purS (MHEC_05950, A0A2G8BEN2), purL (MHEC_06010, A0A2G8BEQ7)
  N(2)-formyl-N(1)-(5-phospho-beta-D-ribosyl)glycinamide + L-glutamine + ATP + H2O = 2-formamido-N(1)-(5-O-phospho-beta-D-ribosyl)acetamidine + L-glutamate + ADP + phosphate + H(+) [RHEA:17129]
Step 1 of 2: phosphoribosylformylglycinamidine synthase (EC 6.3.5.3); glutaminase (EC 3.5.1.2). Genes: purQ (MHEC_05960, A0A2G8BEZ4)
  N(2)-formyl-N(1)-(5-phospho-beta-D-ribosyl)glycinamide + L-glutamine + ATP + H2O = 2-formamido-N(1)-(5-O-phospho-beta-D-ribosyl)acetamidine + L-glutamate + ADP + phosphate + H(+) [RHEA:17129]
  L-glutamine + H2O = L-glutamate + NH4(+) [RHEA:15889]
Step 2 of 2: phosphoribosylformylglycinamidine cyclo-ligase (EC 6.3.3.1). Genes: purM (MHEC_06060, A0A2G8BEM2)
  2-formamido-N(1)-(5-O-phospho-beta-D-ribosyl)acetamidine + ATP = 5-amino-1-(5-phospho-beta-D-ribosyl)imidazole + ADP + phosphate + H(+) [RHEA:23032]

Sub-pathway: 5-amino-1-(5-phospho-D-ribosyl)imidazole-4-carboxylate from 5-amino-1-(5-phospho-D-ribosyl)imidazole (N5-CAIR route)
Step 1 of 2: 5-(carboxyamino)imidazole ribonucleotide synthase (EC 6.3.4.18). Genes: purK (MHEC_37830, A0A2G8B8B9)
  5-amino-1-(5-phospho-beta-D-ribosyl)imidazole + hydrogencarbonate + ATP = 5-carboxyamino-1-(5-phospho-D-ribosyl)imidazole + ADP + phosphate + 2 H(+) [RHEA:19317]
Step 2 of 2: 5-(carboxyamino)imidazole ribonucleotide mutase (EC 5.4.99.18). Genes: purE (MHEC_37820, A0A2G8B873)
  5-carboxyamino-1-(5-phospho-D-ribosyl)imidazole + H(+) = 5-amino-1-(5-phospho-D-ribosyl)imidazole-4-carboxylate [RHEA:13193]

Sub-pathway: 5-amino-1-(5-phospho-D-ribosyl)imidazole-4-carboxamide from 5-amino-1-(5-phospho-D-ribosyl)imidazole-4-carboxylate
Step 1 of 2: phosphoribosylaminoimidazolesuccinocarboxamide synthase (EC 6.3.2.6). Genes: purC (MHEC_05860, A0A2G8BET2)
  5-amino-1-(5-phospho-D-ribosyl)imidazole-4-carboxylate + L-aspartate + ATP = (2S)-2-[5-amino-1-(5-phospho-beta-D-ribosyl)imidazole-4-carboxamido]succinate + ADP + phosphate + 2 H(+) [RHEA:22628]
Step 2 of 2: adenylosuccinate lyase (EC 4.3.2.2). Genes: purB (MHEC_05820, A0A7R7GQW9)
  N(6)-(1,2-dicarboxyethyl)-AMP = fumarate + AMP [RHEA:16853]
  (2S)-2-[5-amino-1-(5-phospho-beta-D-ribosyl)imidazole-4-carboxamido]succinate = 5-amino-1-(5-phospho-beta-D-ribosyl)imidazole-4-carboxamide + fumarate [RHEA:23920]

Pathway: IMP biosynthesis via de novo pathway (purine metabolism) in Mycobacterium heckeshornense.
